Arginine biosynthesis in Desulfotalea psychrophila LSv54

Genome GCF_000025945.1 (Thermodesulfobacteriota); 12 of 12 orthologous groups present.

- ArgA, N-acetylglutamate synthase (COG1246; EC 2.3.1.1): DP_RS13970 (WP_041278825.1, 154 aa)
- ArgJ, Glutamate N-acetyltransferase (ornithine transacetylase) (COG1364; EC 2.3.1.1;EC 2.3.1.35): DP_RS13920 (WP_011189982.1, 393 aa)
- ArgB, N-acetylglutamate kinase (COG0548; EC 2.7.2.8): DP_RS02185 (WP_011187684.1, 296 aa)
- ArgC, N-acetyl-gamma-glutamylphosphate reductase (COG0002; EC 1.2.1.38): DP_RS06715 (WP_011188566.1, 346 aa)
- ArgD, Acetylornithine aminotransferase (COG0160; EC 2.6.1.11): DP_RS11840 (WP_011189574.1, 436 aa)
- ArgD, Acetylornithine aminotransferase (COG4992; EC 2.6.1.11;EC 2.6.1.17): DP_RS02180 (WP_011187683.1, 397 aa)
- ArgE, Acetylornithine deacetylase (COG0624; EC 3.5.1.16): DP_RS07045 (WP_011188626.1, 399 aa)
- CarA, Carbamoylphosphate synthase small subunit (COG0505; EC 6.3.5.5): DP_RS15655 (WP_041278120.1, 375 aa)
- CarB, Carbamoylphosphate synthase large subunit (COG0458; EC 6.3.5.5): DP_RS15660 (WP_011190337.1, 1073 aa)
- ArgF, Ornithine carbamoyltransferase (COG0078; EC 2.1.3.3): DP_RS02175 (WP_011187682.1, 303 aa)
- ArgG, Argininosuccinate synthase (COG0137; EC 6.3.4.5): DP_RS02170 (WP_011187681.1, 398 aa)
- ArgH, Argininosuccinate lyase (COG0165; EC 4.3.2.1): DP_RS02165 (WP_011187680.1, 464 aa)
